Chorismate biosynthesis in Kluyvera genomosp. 2

Class: Metabolic intermediate biosynthesis. Proteins placed by automatic annotation (unreviewed entries).

Sub-pathway: chorismate from D-erythrose 4-phosphate and phosphoenolpyruvate
Step 1 of 7: 3-deoxy-7-phosphoheptulonate synthase (EC 2.5.1.54). Genes: C8256_18225 (A0A2T2XYZ2), C8256_16020 (A0A2T2Y046), C8256_03340 (A0A2T2Y6N3)
  D-erythrose 4-phosphate + phosphoenolpyruvate + H2O = 7-phospho-2-dehydro-3-deoxy-D-arabino-heptonate + phosphate [RHEA:14717]
Step 2 of 7: 3-dehydroquinate synthase (EC 4.2.3.4). Genes: aroB (C8256_06395, A0A2T2Y5X5)
  7-phospho-2-dehydro-3-deoxy-D-arabino-heptonate = 3-dehydroquinate + phosphate [RHEA:21968]
Step 3 of 7: 3-dehydroquinate dehydratase (EC 4.2.1.10). Genes: aroQ (C8256_12825, A0A2T2Y275)
  3-dehydroquinate = 3-dehydroshikimate + H2O [RHEA:21096]
Step 4 of 7: shikimate dehydrogenase (NADP(+)) (EC 1.1.1.25). Genes: aroE (C8256_23880, A0A2T2XVT3)
  shikimate + NADP(+) = 3-dehydroshikimate + NADPH + H(+) [RHEA:17737]
Step 5 of 7: shikimate kinase (EC 2.7.1.71). Genes: aroL (C8256_15070, A0A2T2Y0F3), aroK (C8256_06390, A0A2T2Y634)
  shikimate + ATP = 3-phosphoshikimate + ADP + H(+) [RHEA:13121]
Step 6 of 7: 3-phosphoshikimate 1-carboxyvinyltransferase (EC 2.5.1.19). Genes: aroA (C8256_17175, A0A2T2XZI4)
  3-phosphoshikimate + phosphoenolpyruvate = 5-O-(1-carboxyvinyl)-3-phosphoshikimate + phosphate [RHEA:21256]
Step 7 of 7: chorismate synthase (EC 4.2.3.5). Genes: aroC (C8256_01180, A0A2T2Y7X0)
  5-O-(1-carboxyvinyl)-3-phosphoshikimate = chorismate + phosphate [RHEA:21020]
